Organism: Campylobacter iguaniorum. Proteins placed by automatic annotation (unreviewed entries).

Sub-pathway: L-serine from 3-phospho-D-glycerate
Step 1 of 3: phosphoglycerate dehydrogenase (EC 1.1.1.95); 2-oxoglutarate reductase (EC 1.1.1.399). Genes: serA (CIG1485E_1274, A0A076FCH5)
  (2R)-3-phosphoglycerate + NAD(+) = 3-phosphooxypyruvate + NADH + H(+) [RHEA:12641]
  (R)-2-hydroxyglutarate + NAD(+) = 2-oxoglutarate + NADH + H(+) [RHEA:49612]
Step 2 of 3: phosphoserine transaminase (EC 2.6.1.52). Genes: serC (CIG1485E_0267, A0A076F8W1)
  O-phospho-L-serine + 2-oxoglutarate = 3-phosphooxypyruvate + L-glutamate [RHEA:14329]
  4-(phosphooxy)-L-threonine + 2-oxoglutarate = (R)-3-hydroxy-2-oxo-4-phosphooxybutanoate + L-glutamate [RHEA:16573]
Step 3 of 3: phosphoserine phosphatase (EC 3.1.3.3). Genes: serB (CIG1485E_0347, A0A076F943)
  O-phospho-D-serine + H2O = D-serine + phosphate [RHEA:24873]
  O-phospho-L-serine + H2O = L-serine + phosphate [RHEA:21208]

Pathway: L-serine biosynthesis (amino-acid biosynthesis) in Campylobacter iguaniorum.
